FAD biosynthesis in Ilyobacter polytropus DSM 2926

Class: Cofactor biosynthesis. Proteins placed by automatic annotation (unreviewed entries).

Sub-pathway: FAD from FMN
Step 1 of 1: FAD synthase (EC 2.7.7.2); riboflavin kinase (EC 2.7.1.26). Genes: Ilyop_0865 (E3H7R9)
  FMN + ATP + H(+) = FAD + diphosphate [RHEA:17237]
  riboflavin + ATP = FMN + ADP + H(+) [RHEA:14357]
